# Protein homeostasis > ubiquitin-proteasome system > membrane-associated protein degradation > chloroplast-associated protein degradation (CHLORAD) > E3 ubiquitin protein ligase (SP1)

Organism: Saccharum spontaneum
Source: MapMan bin assignment (PLAZA 5.0)

Genes assigned to this bin (2):
- Sspon.02G0002060-2B
- Sspon.02G0002060-3C

Identifier: 19.2.4.3.1
Parent bin: Protein homeostasis > ubiquitin-proteasome system > membrane-associated protein degradation > chloroplast-associated protein degradation (CHLORAD)
